# C.cajan_08465 targets

Organism: Cajanus cajan
Source: PlantRegMap
Method: promoter scan with the factor's binding motif, no further support

Genes with the motif in their promoter (109):
C.cajan_33579, C.cajan_34182, C.cajan_22997, C.cajan_32461, C.cajan_16193, C.cajan_23335, C.cajan_19497, C.cajan_47497, C.cajan_03686, C.cajan_32021, C.cajan_07121, C.cajan_26066, C.cajan_02264, C.cajan_29270, C.cajan_01890, C.cajan_42939, C.cajan_30094, C.cajan_44007, C.cajan_38204, C.cajan_25013, C.cajan_21655, C.cajan_41807, C.cajan_00635, C.cajan_33536, C.cajan_22935,
C.cajan_01700, C.cajan_26273, C.cajan_18737, C.cajan_33737, C.cajan_01984, C.cajan_11803, C.cajan_07852, C.cajan_31249, C.cajan_27677, C.cajan_12537, C.cajan_26132, C.cajan_21604, C.cajan_34287, C.cajan_18820, C.cajan_44759, C.cajan_27629, C.cajan_27893, C.cajan_34584, C.cajan_31103, C.cajan_16327, C.cajan_23517, C.cajan_13905, C.cajan_40648, C.cajan_15722, C.cajan_10169,
C.cajan_16315, C.cajan_38283, C.cajan_20261, C.cajan_32380, C.cajan_20691, C.cajan_27908, C.cajan_48036, C.cajan_15523, C.cajan_08402, C.cajan_16856, C.cajan_10603, C.cajan_07093, C.cajan_27784, C.cajan_36053, C.cajan_24558, C.cajan_39581, C.cajan_41657, C.cajan_02265, C.cajan_11960, C.cajan_32276, C.cajan_44133, C.cajan_07456, C.cajan_09159, C.cajan_25768, C.cajan_14322,
C.cajan_17617, C.cajan_29378, C.cajan_09470, C.cajan_28348, C.cajan_01880, C.cajan_39267, C.cajan_12470, C.cajan_39578, C.cajan_14589, C.cajan_06867, C.cajan_12008, C.cajan_22046, C.cajan_12327, C.cajan_28233, C.cajan_31393, C.cajan_35462, C.cajan_22722, C.cajan_18648, C.cajan_35784, C.cajan_17173, C.cajan_20661, C.cajan_39238, C.cajan_16440, C.cajan_37932, C.cajan_07443,
C.cajan_00094, C.cajan_01344, C.cajan_13460, C.cajan_03459, C.cajan_25365, C.cajan_32928, C.cajan_19637, C.cajan_08684, C.cajan_06765
